Pathway: Phosphotransferase system (PTS) - Arthrobacter gengyunqii
KEGG pathway ageg02060
Organism: Arthrobacter gengyunqii (Prokaryotes > Bacteria > Actinomycetota > Arthrobacter)
Derived from the reference map by orthology, which does not show that the pathway is active here.
Class: Environmental Information Processing > Membrane transport

The phosphoenolpyruvate (PEP)-dependent phosphotransferase system (PTS) is a major mechanism used by bacteria for uptake of carbohydrates, particularly hexoses, hexitols, and disaccharides, where the source of energy is from PEP. The PTS consists of two general components, enzyme I (EI) and histidine phosphocarrier protein (HPr), and of membrane-bound sugar specific permeases (enzymes II). Each enzyme II (EII) complex consists of one or two hydrophobic integral membrane domains (domains C and D) and two hydrophilic domains (domains A and B). EII complexes may exist as distinct proteins or as a single multidomain protein. The PTS catalyzes the uptake of carbohydrates and their conversion into their respective phosphoesters during transport. There are four successive phosphoryl transfers in the PTS. Initial autophosphorylation of EI, using PEP as a substrate, is followed by transfer of the phosphoryl group from EI to HPr. EIIA catalyzes the self-phosphoryl transfer from HPr after which the phosphoryl group is transferred to histidine or cysteine residues of EIIB. The sugar is transported through the membrane-bound EIIC and is phosphorylated by the appropriate sugar-specific EIIB.

## Interactions and regulation (reference wiring, genes placed by orthology)
* Key: -> activation, -| inhibition, => induced expression, =| repressed expression, --- binding, -+- dissociation, ..> indirect effect, -/- lost interaction, ... state change.
* ptsP -> MUG94_00625 [ptsH] (phosphorylation)
* MUG94_00625 [ptsH] -> MUG94_00635 [fruA]/MUG94_13435 [fruB] (phosphorylation)
* MUG94_00640 [fruK] is linked to beta-D-Fructose 1,6-bisphosphate (relation type not given)

## Genes
* ptsP (MUG94_00630): phosphoenolpyruvate--protein phosphotransferase [K08483; EC 2.7.3.9]
* MUG94_00625: HPr family phosphocarrier protein [K02784]
* MUG94_00635: fructose-specific PTS transporter subunit EIIC [K02770; EC 2.7.1.202]
* MUG94_13435: PTS sugar transporter subunit IIA [K02768; EC 2.7.1.202]
* MUG94_00640: 1-phosphofructokinase family hexose kinase [K00882; EC 2.7.1.56]
